Organism: Massilia yuzhufengensis. Proteins placed by automatic annotation (unreviewed entries).

Sub-pathway: thiamine phosphate from 4-amino-2-methyl-5-diphosphomethylpyrimidine and 4-methyl-5-(2-phosphoethyl)-thiazole
Step 1 of 1: thiamine phosphate synthase (EC 2.5.1.3). Genes: thiE (SAMN05216204_108117, A0A1I1KVA2)
  2-[(2R,5Z)-2-carboxy-4-methylthiazol-5(2H)-ylidene]ethyl phosphate + 4-amino-2-methyl-5-(diphosphooxymethyl)pyrimidine + 2 H(+) = thiamine phosphate + CO2 + diphosphate [RHEA:47844]
  4-methyl-5-(2-phosphooxyethyl)-thiazole + 4-amino-2-methyl-5-(diphosphooxymethyl)pyrimidine + H(+) = thiamine phosphate + diphosphate [RHEA:22328]
  2-(2-carboxy-4-methylthiazol-5-yl)ethyl phosphate + 4-amino-2-methyl-5-(diphosphooxymethyl)pyrimidine + 2 H(+) = thiamine phosphate + CO2 + diphosphate [RHEA:47848]

Sub-pathway: thiamine diphosphate from thiamine phosphate
Step 1 of 1: thiamine-phosphate kinase (EC 2.7.4.16). Genes: thiL (SAMN05216204_13518, A0A1I1UUS1)
  thiamine phosphate + ATP = thiamine diphosphate + ADP [RHEA:15913]

Not placed at a step:
Member: phosphomethylpyrimidine synthase (EC 4.1.99.17). Genes: thiC (SAMN05216204_108113, A0A1I1KUS8)
  5-amino-1-(5-phospho-beta-D-ribosyl)imidazole + S-adenosyl-L-methionine = 4-amino-2-methyl-5-(phosphooxymethyl)pyrimidine + CO + 5'-deoxyadenosine + formate + L-methionine + 3 H(+) [RHEA:24840]
Member: thiazole synthase (EC 2.8.1.10). Genes: thiG (SAMN05216204_108115, A0A1I1KV89)
  [ThiS sulfur-carrier protein]-C-terminal-Gly-aminoethanethioate + 2-iminoacetate + 1-deoxy-D-xylulose 5-phosphate = [ThiS sulfur-carrier protein]-C-terminal Gly-Gly + 2-[(2R,5Z)-2-carboxy-4-methylthiazol-5(2H)-ylidene]ethyl phosphate + 2 H2O + H(+) [RHEA:26297]
Other members. Genes: SAMN05216204_108116 (A0A1I1KWL2), SAMN05216204_13149 (A0A1I1U290)

Pathway: thiamine diphosphate biosynthesis (cofactor biosynthesis) in Massilia yuzhufengensis.
